Citric Acid Cycle in Cedecea neteri SSMD04
Subsystem of EMBL GEMs Cedecea neteri SSMD04, a genome-scale metabolic model of Cedecea neteri SSMD04. It holds 15 reactions and 27 genes.
The model file names no subsystems; reactions are grouped by the subsystem or pathway that their identifiers have in BiGG, VMH, KEGG or MetaCyc, so a group may be only a fragment of its pathway.

1. Fumarate reductase, EC 1.3.99.1
   2-Demethylmenaquinol 8 + Fumarate → 2-Demethylmenaquinone 8 + Succinate  (cytosol)
   Genes: WP_038476383.1 and WP_038476386.1 and WP_038476389.1 and WP_038476392.1

2. Succinyl-CoA synthetase (ADP-forming), EC 6.2.1.5
   ATP + CoA + Succinate ⇌ ADP + Phosphate + Succinyl-CoA  (cytosol)
   Genes: WP_038474574.1 and WP_038474577.1

3. Fumarase, EC 4.2.1.2
   Fumarate + H2O ⇌ L-Malate  (cytosol)
   Genes: WP_038473110.1 or WP_038473111.1 or WP_038475242.1

4. Malate dehydrogenase, EC 1.1.1.37
   L-Malate + NAD+ ⇌ H+ + NADH + Oxaloacetate  (cytosol)
   Genes: WP_008454883.1 or WP_038477206.1

5. Citrate synthase, EC 2.3.3.3
   Acetyl-CoA + H2O + Oxaloacetate → Citrate + CoA + H+  (cytosol)
   Genes: WP_038474598.1

6. Aconitase, EC 4.2.1.3
   Citrate ⇌ Isocitrate  (cytosol)
   Genes: WP_038471912.1 or WP_038475515.1

7. Aconitase (half-reaction B, Isocitrate hydro-lyase), EC 4.2.1.3
   Cis-Aconitate + H2O ⇌ Isocitrate  (cytosol)
   Genes: WP_038471912.1 or WP_038475515.1

8. Isocitrate dehydrogenase (NADP), EC 1.1.1.42
   Isocitrate + NADP+ ⇌ 2-Oxoglutarate + CO2 + NADPH  (cytosol)
   Genes: WP_038473518.1

9. 2-Oxogluterate dehydrogenase, EC 2.3.1.61
   2-Oxoglutarate + CoA + NAD+ → CO2 + NADH + Succinyl-CoA  (cytosol)
   Genes: WP_038474580.1 and WP_038474583.1 and WP_038475517.1

10. Aconitase (half-reaction A, Citrate hydro-lyase), EC 4.2.1.3
   Citrate ⇌ Cis-Aconitate + H2O  (cytosol)
   Genes: WP_038471912.1 or WP_038475515.1

11. Citrate lyase, EC 4.1.3.6
   Citrate → Acetate + Oxaloacetate  (cytosol)
   Genes: WP_038475957.1 and WP_038475960.1 and WP_038475963.1 and WP_038475966.1

12. Malate dehydrogenase (ubiquinone 8 as acceptor)
   L-Malate + Ubiquinone-8 → Oxaloacetate + Ubiquinol-8  (cytosol)
   Genes: WP_038482198.1

13. Malate dehydrogenase (menaquinone 8 as acceptor)
   L-Malate + Menaquinone 8 → Menaquinol 8 + Oxaloacetate  (cytosol)
   Genes: WP_038482198.1

14. Fumarate reductase
   Fumarate + Menaquinol 8 → Menaquinone 8 + Succinate  (cytosol)
   Genes: WP_038476383.1 and WP_038476386.1 and WP_038476389.1 and WP_038476392.1

15. Succinate dehydrogenase, EC 1.3.5.1
   FADH2 + Fumarate → FAD + Succinate  (cytosol)
   Genes: WP_038474586.1 and WP_038474589.1 and WP_038474592.1 and WP_038474595.1